Organism: TM7 phylum oral taxon 349 PM007, genome GCA_018127705.1 (Other_Bacteria); 2 of 12 orthologous groups of one pathway present.

- RlmH, 23S rRNA pseudoU1915 N3-methylase RlmH (COG1576; EC 2.1.1.177): J5A52_00085 (QUB37513.1, 151 aa)
- RluA, 23S rRNA- or tRNA-specific pseudouridine synthase RluA (COG0564; EC 5.4.99.28;EC 5.4.99.29): J5A52_02445 (QUB37924.1, 392 aa)
Not found in this genome: RlmE (COG0293), RlmF (COG3129), RlmJ (COG2961), RlmK (COG1092), RlmL (COG0116), RlmM (COG2933), RlmN (COG0820), RlhA (COG0826), MrnC (COG1939), YhaM (COG3481)

Pathway or system: 23S rRNA modification.
